CTP biosynthesis via de novo pathway in Flavobacterium urocaniciphilum

Class: Pyrimidine metabolism. Proteins placed by automatic annotation (unreviewed entries).

Sub-pathway: UDP from UMP (UMPK route)
Step 1 of 1: UMP kinase (EC 2.7.4.22). Genes: pyrH (SAMN05444005_10919, A0A1H9E0A3)
  UMP + ATP = UDP + ADP [RHEA:24400]

Sub-pathway: CTP from UDP
Step 2 of 2: CTP synthase (glutamine hydrolyzing) (EC 6.3.4.2). Genes: pyrG (SAMN05444005_101473, A0A1H8Z3X0)
  UTP + L-glutamine + ATP + H2O = CTP + L-glutamate + ADP + phosphate + 2 H(+) [RHEA:26426]
  L-glutamine + H2O = L-glutamate + NH4(+) [RHEA:15889]
  UTP + NH4(+) + ATP = CTP + ADP + phosphate + 2 H(+) [RHEA:16597]
